A KEGG organism pathway
Organism: Salinarchaeum sp. Harcht-Bsk1 (Prokaryotes > Archaea > Methanobacteriota > Salinarchaeum)
Genes are placed on KEGG's reference pathway by orthology. The organism may not use every step.

[Reaction sequence 1]
1) D-Fructose 6-phosphate => D-Glucosamine 6-phosphate. L-Glutamine + D-Fructose 6-phosphate <=> L-Glutamate + D-Glucosamine 6-phosphate (R00768, EC 2.6.1.16). Catalysed by glutamine---fructose-6-phosphate transaminase (isomerizing): L593_04865, L593_11380.
2) D-Glucosamine 6-phosphate <=> alpha-D-Glucosamine 1-phosphate. alpha-D-Glucosamine 1-phosphate <=> D-Glucosamine 6-phosphate (R02060, EC 5.4.2.10). Catalysed by phosphoglucosamine mutase: L593_04850, L593_11425.
3) alpha-D-Glucosamine 1-phosphate => N-Acetyl-alpha-D-glucosamine 1-phosphate. Acetyl-CoA + alpha-D-Glucosamine 1-phosphate <=> CoA + N-Acetyl-alpha-D-glucosamine 1-phosphate (R05332, EC 2.3.1.157). Catalysed by UDP-N-acetylglucosamine diphosphorylase / glucose-1-phosphate thymidylyltransferase / UDP-N-acetylgalactosamine diphosphorylase / glucosamine-1-phosphate N-acetyltransferase / galactosamine-1-phosphate N-acetyltransferase: L593_04855, L593_11420.
4) N-Acetyl-alpha-D-glucosamine 1-phosphate => UDP-N-acetyl-alpha-D-glucosamine. UTP + N-Acetyl-alpha-D-glucosamine 1-phosphate <=> Diphosphate + UDP-N-acetyl-alpha-D-glucosamine (R00416, EC 2.7.7.23). Catalysed by UDP-N-acetylglucosamine diphosphorylase / glucose-1-phosphate thymidylyltransferase / UDP-N-acetylgalactosamine diphosphorylase / glucosamine-1-phosphate N-acetyltransferase / galactosamine-1-phosphate N-acetyltransferase: L593_04855, L593_11420.

[Reaction sequence 2 (genes listed for only part of it)]
1) D-Fructose 6-phosphate => D-Glucosamine 6-phosphate. Reaction R00768 (L593_04865, L593_11380), as in step 1 of reaction sequence 1.
2) D-Glucosamine 6-phosphate <=> D-Galactosamine 6-phosphate. Reaction R12220. No gene is listed for this step.
3) D-Galactosamine 6-phosphate <=> alpha-D-Galactosamine 1-phosphate. Reaction R12221. No gene is listed for this step.
4) alpha-D-Galactosamine 1-phosphate => N-Acetyl-alpha-D-galactosamine 1-phosphate. Acetyl-CoA + alpha-D-Galactosamine 1-phosphate <=> CoA + N-Acetyl-alpha-D-galactosamine 1-phosphate (R12242, EC 2.3.1.276). Catalysed by UDP-N-acetylglucosamine diphosphorylase / glucose-1-phosphate thymidylyltransferase / UDP-N-acetylgalactosamine diphosphorylase / glucosamine-1-phosphate N-acetyltransferase / galactosamine-1-phosphate N-acetyltransferase: L593_04855, L593_11420.
5) N-Acetyl-alpha-D-galactosamine 1-phosphate <=> UDP-N-acetyl-D-galactosamine. UTP + N-Acetyl-alpha-D-galactosamine 1-phosphate <=> Diphosphate + UDP-N-acetyl-D-galactosamine (R10183, EC 2.7.7.83). Catalysed by UDP-N-acetylglucosamine diphosphorylase / glucose-1-phosphate thymidylyltransferase / UDP-N-acetylgalactosamine diphosphorylase / glucosamine-1-phosphate N-acetyltransferase / galactosamine-1-phosphate N-acetyltransferase: L593_04855, L593_11420.

[Reaction sequence 3 (genes listed for only part of it)]
1) alpha-D-Glucose => alpha-D-Glucose 6-phosphate. ATP + alpha-D-Glucose <=> ADP + alpha-D-Glucose 6-phosphate (R01786, EC 2.7.1.2). Catalysed by glucokinase: L593_11755, L593_14140.
2) alpha-D-Glucose 6-phosphate <=> D-Glucose 1-phosphate. D-Glucose 1-phosphate <=> alpha-D-Glucose 6-phosphate (R00959, EC 5.4.2.2). Catalysed by phosphomannomutase / phosphoglucomutase: L593_08850.
3) D-Glucose 1-phosphate <=> UDP-glucose. Reaction R00289. No gene is listed for this step.

[Reaction sequence 4 (genes listed for only part of it)]
1) UDP-glucose => UDP-glucuronate. UDP-glucose + H2O + 2 NAD+ <=> UDP-glucuronate + 2 NADH + 2 H+ (R00286, EC 1.1.1.22). Catalysed by UDPglucose 6-dehydrogenase: L593_04820.
2) UDP-glucuronate => UDP-D-xylose. UDP-glucuronate <=> UDP-D-xylose + CO2 (R01384, EC 4.1.1.35). Catalysed by UDP-glucuronate decarboxylase: L593_04975.
3) UDP-D-xylose <=> UDP-L-arabinose. Reaction R01473. No gene is listed for this step.

[Further reactions]
- D-Mannose 6-phosphate <=> D-Mannose 1-phosphate (R01818, EC 5.4.2.8). Catalysed by phosphomannomutase / phosphoglucomutase: L593_08850.
- UDP-glucose <=> UDP-alpha-D-galactose (R00291, EC 5.1.3.2). Catalysed by UDP-glucose 4-epimerase: L593_09200, L593_11365, L593_14145.
- Chitin => N-Acetyl-D-glucosamine. Chitin + H2O <=> N-Acetyl-D-glucosamine + Chitin (R01206, EC 3.2.1.14). Catalysed by chitinase: L593_10660.
- Chitin => Chitobiose. Chitin + H2O <=> Chitobiose + Chitin (R02334, EC 3.2.1.14). Catalysed by chitinase: L593_10660.
- alpha-D-Glucose 6-phosphate <=> beta-D-Fructose 6-phosphate (R02740, EC 5.3.1.9). Catalysed by glucose-6-phosphate isomerase: L593_13185.
- alpha-D-Glucose 6-phosphate <=> D-Fructose 6-phosphate (R13199, EC 5.3.1.9). Catalysed by glucose-6-phosphate isomerase: L593_13185.
- D-Glucose 1-phosphate => dTDP-glucose. dTTP + D-Glucose 1-phosphate <=> Diphosphate + dTDP-glucose (R02328, EC 2.7.7.24). Catalysed by glucose-1-phosphate thymidylyltransferase: L593_03470, L593_04825, L593_04860, L593_05340; UDP-N-acetylglucosamine diphosphorylase / glucose-1-phosphate thymidylyltransferase / UDP-N-acetylgalactosamine diphosphorylase / glucosamine-1-phosphate N-acetyltransferase / galactosamine-1-phosphate N-acetyltransferase: L593_04855, L593_11420.
- UDP-glucose => UDP-6-sulfoquinovose. UDP-glucose + Sulfite <=> UDP-6-sulfoquinovose + H2O (R05775, EC 3.13.1.1). Catalysed by UDP-sulfoquinovose synthase: L593_04910.
- D-Fructose => D-Fructose 6-phosphate. ATP + D-Fructose <=> ADP + D-Fructose 6-phosphate (R00760, EC 2.7.1.4). Catalysed by fructokinase: L593_03910.

This pathway is Amino sugar and nucleotide sugar metabolism - Salinarchaeum sp. Harcht-Bsk1.
KEGG pathway sali00520
Class: Metabolism > Glycan biosynthesis and metabolism

[Modules complete in this genome]
- UDP-GlcNAc biosynthesis, prokaryotes, Fru-6P => UDP-GlcNAc (M00909)
